A KEGG organism pathway
Organism: Corynebacterium simulans (Prokaryotes > Bacteria > Actinomycetota > Corynebacterium)
Projected from a reference pathway through KEGG orthologs, so not all of it need apply to this organism.

## Reaction sequence 1
1) 5-Phospho-alpha-D-ribose 1-diphosphate <=> 1-(5-Phospho-D-ribosyl)-ATP. 1-(5-Phospho-D-ribosyl)-ATP + Diphosphate <=> ATP + 5-Phospho-alpha-D-ribose 1-diphosphate (R01071, EC 2.4.2.17). Catalysed by ATP phosphoribosyltransferase: hisG (WM42_0101).
2) 1-(5-Phospho-D-ribosyl)-ATP => Phosphoribosyl-AMP. 1-(5-Phospho-D-ribosyl)-ATP + H2O <=> Phosphoribosyl-AMP + Diphosphate (R04035, EC 3.6.1.31). Catalysed by phosphoribosyl-ATP pyrophosphohydrolase: hisE (WM42_0102).
3) Phosphoribosyl-AMP => 5-(5-Phospho-D-ribosylaminoformimino)-1-(5-phosphoribosyl)-imidazole-4-carboxamide. Phosphoribosyl-AMP + H2O <=> 5-(5-Phospho-D-ribosylaminoformimino)-1-(5-phosphoribosyl)-imidazole-4-carboxamide (R04037, EC 3.5.4.19). Catalysed by phosphoribosyl-AMP cyclohydrolase: WM42_2333.
4) 5-(5-Phospho-D-ribosylaminoformimino)-1-(5-phosphoribosyl)-imidazole-4-carboxamide <=> N-(5'-Phospho-D-1'-ribulosylformimino)-5-amino-1-(5''-phospho-D-ribosyl)-4-imidazolecarboxamide (R04640, EC 5.3.1.16). Catalysed by phosphoribosyl isomerase A: WM42_2330.
5) N-(5'-Phospho-D-1'-ribulosylformimino)-5-amino-1-(5''-phospho-D-ribosyl)-4-imidazolecarboxamide => D-erythro-1-(Imidazol-4-yl)glycerol 3-phosphate. N-(5'-Phospho-D-1'-ribulosylformimino)-5-amino-1-(5''-phospho-D-ribosyl)-4-imidazolecarboxamide + L-Glutamine <=> D-erythro-1-(Imidazol-4-yl)glycerol 3-phosphate + 1-(5'-Phosphoribosyl)-5-amino-4-imidazolecarboxamide + L-Glutamate (R04558, EC 4.3.2.10). Catalysed by imidazole glycerol-phosphate synthase subunit HisF: hisF (WM42_2332); imidazole glycerol-phosphate synthase subunit HisH: hisH (WM42_2329).
6) D-erythro-1-(Imidazol-4-yl)glycerol 3-phosphate => 3-(Imidazol-4-yl)-2-oxopropyl phosphate. D-erythro-1-(Imidazol-4-yl)glycerol 3-phosphate <=> 3-(Imidazol-4-yl)-2-oxopropyl phosphate + H2O (R03457, EC 4.2.1.19). Catalysed by imidazoleglycerol-phosphate dehydratase: hisB (WM42_2326).
7) 3-(Imidazol-4-yl)-2-oxopropyl phosphate <=> L-Histidinol phosphate. L-Histidinol phosphate + 2-Oxoglutarate <=> 3-(Imidazol-4-yl)-2-oxopropyl phosphate + L-Glutamate (R03243, EC 2.6.1.9). Catalysed by histidinol-phosphate aminotransferase: WM42_0720, WM42_1243, WM42_2325.
8) L-Histidinol phosphate => L-Histidinol. L-Histidinol phosphate + H2O <=> L-Histidinol + Orthophosphate (R03013, EC 3.1.3.15). Catalysed by histidinol-phosphatase: hisN (WM42_0633).
9) L-Histidinol => L-Histidinal. L-Histidinol + NAD+ <=> L-Histidinal + NADH + H+ (R03012, EC 1.1.1.23). Catalysed by histidinol dehydrogenase: hisD (WM42_2324).
10) L-Histidinal => L-Histidine. L-Histidinal + H2O + NAD+ <=> L-Histidine + NADH + H+ (R01163, EC 1.1.1.23). Catalysed by histidinol dehydrogenase: hisD.

## Reaction sequence 2 (genes listed for only part of it)
1) L-Histidine => Urocanate. L-Histidine <=> Urocanate + Ammonia (R01168, EC 4.3.1.3). Catalysed by histidine ammonia-lyase: hutH (WM42_0344).
2) Urocanate => 4-Imidazolone-5-propanoate. 4-Imidazolone-5-propanoate <=> Urocanate + H2O (R02914, EC 4.2.1.49). Catalysed by urocanate hydratase: hutU (WM42_0342).
3) 4-Imidazolone-5-propanoate => N-Formimino-L-glutamate. 4-Imidazolone-5-propanoate + H2O <=> N-Formimino-L-glutamate (R02288, EC 3.5.2.7). Catalysed by imidazolonepropionase: hutI (WM42_0341).
4) N-Formimino-L-glutamate => N-Formyl-L-glutamate. Reaction R02286. No gene is listed for this step.
5) N-Formyl-L-glutamate => L-Glutamate. Reaction R00525. No gene is listed for this step.
- Alternative to steps 4-5: N-Formimino-L-glutamate => L-Glutamate. N-Formimino-L-glutamate + H2O <=> L-Glutamate + Formamide (R02285, EC 3.5.3.8). Catalysed by formiminoglutamase: hutG (WM42_0346).

This pathway is Histidine metabolism - Corynebacterium simulans.
KEGG pathway csp00340
Class: Metabolism > Amino acid metabolism

## Modules complete in this genome
- Histidine biosynthesis, PRPP => histidine (M00026)
- Histidine degradation, histidine => N-formiminoglutamate => glutamate (M00045)
